One subsystem of Path2Models BMID000000140817, a genome-scale metabolic model of Pseudomonas brassicacearum (strain NFM421): 3 reactions and 2 genes.
The model assigns no subsystems; reactions are grouped by the KEGG pathway of their KEGG reaction, so a group may be only a fragment of its pathway. Arrows are two-way because the pipeline did not curate directions.

1. dTDPglucose 4,6-hydro-lyase, EC 4.2.1.46
   H2O + dTDP-4-dehydro-6-deoxy-alpha-D-glucose ⇌ dTDP-alpha-D-glucose  (intracellular)
   Genes: PSEBR_a307
   KEGG R06513

2. R06634
   pyridoxamine 5'-phosphate(1-) + 3,5-Dihydroxyphenylglyoxylate ⇌ pyridoxal 5'-phosphate + 3,5-Dihydroxy-phenylglycine  (intracellular)
   Genes: PSEBR_a4101
   KEGG R06634

3. R06626
   L-4-hydroxyphenylglycine + 3-(4-hydroxyphenyl)pyruvate ⇌ 4-hydroxyphenylglyoxylate + L-tyrosine zwitterion  (intracellular)
   Genes: PSEBR_a4101
   KEGG R06626

Genes: PSEBR_a307, PSEBR_a4101

Subsystem: Biosynthesis of vancomycin group antibiotics